One subsystem of Gut microbiome atlas model msp_2211, a genome-scale metabolic model of unclassified Ruminococcus (metagenomic species pangenome msp_2211): 8 reactions.
The model file names no subsystems; reactions are grouped by the subsystem or pathway that their identifiers have in BiGG, VMH, KEGG or MetaCyc, so a group may be only a fragment of its pathway.

1. rxn00735, EC 1.1.1.85
   NADH + CO2 + 2-Oxobutyrate ⇌ NAD + D-erythro-3-Methylmalate  (cytosol)

2. rxn02751
   H2O + Citraconate ⇌ D-erythro-3-Methylmalate  (cytosol)

3. 3-Carboxy-3-hydroxy-4-methylpentanoate 3-methyl-2-oxobutanoate-lyase, EC 2.3.3.13, 4.1.3.12
   H2O + Acetyl-CoA + 3-Methyl-2-oxobutanoate → CoA + H+ + 2-Isopropylmalate  (cytosol)

4. 2-Isopropylmalate hydro-lyase, EC 4.2.1.33
   2-Isopropylmalate ⇌ H2O + 2-Isopropylmaleate  (cytosol)

5. 3-Isopropylmalate hydro-lyase, EC 4.2.1.33
   3-Isopropylmalate ⇌ H2O + 2-Isopropylmaleate  (cytosol)

6. (R)-2-Methylmalate hydro-lyase, EC 4.2.1.35
   D-Citramalate ⇌ H2O + Citraconate  (cytosol)

7. 3-Isopropylmalate:NAD+ oxidoreductase, EC 1.1.1.85
   NAD + 3-Isopropylmalate ⇌ NADH + H+ + 2-isopropyl-3-oxosuccinate  (cytosol)

8. 2-aceto-2-hydroxybutanoate synthase, EC 4.1.3.18
   Pyruvate + H+ + 2-Oxobutyrate → CO2 + 2-Aceto-2-hydroxybutanoate  (cytosol)

Subsystem: Valine, leucine and isoleucine biosynthesis